7,8-dihydroneopterin triphosphate biosynthesis in Streptomyces calvus

Class: Cofactor biosynthesis. Proteins placed by automatic annotation (unreviewed entries).

Sub-pathway: 7,8-dihydroneopterin triphosphate from GTP
Step 1 of 1: GTP cyclohydrolase I (EC 3.5.4.16). Genes: folE (CD934_16900, A0A514JS55)
  GTP + H2O = 7,8-dihydroneopterin 3'-triphosphate + formate + H(+) [RHEA:17473]
